AGORA2 Schaalia hyovaginalis BSM 389 WT 23D: Glycine, serine, alanine, and threonine metabolism
Organism: Schaalia hyovaginalis BSM 389 WT 23D
14 reactions and 14 genes.

reaction | equation | compartment | EC | gene rule | PMID
aspartate kinase, irreversible | L-aspartate + ATP → 4-Phospho-L-aspartate + ADP | cytosol | - | Schaalia_hyovaginalis_BSM_389_WT_23D.RAST.CDS.603 | -
aspartate-semialdehyde dehydrogenase | L-Aspartate 4-semialdehyde + NADP+ + phosphate ⇌ 4-Phospho-L-aspartate + H+ + NADPH | cytosol | 1.2.1.11 | Schaalia_hyovaginalis_BSM_389_WT_23D.RAST.CDS.605 | -
glycine-cleavage complex | Dihydrolipolprotein + NAD+ → H+ + Lipoylprotein + NADH | cytosol | 1.8.1.4 | Schaalia_hyovaginalis_BSM_389_WT_23D.RAST.CDS.25 | -
homoserine dehydrogenase (NADH) | L-homoserine + NAD+ ⇌ L-Aspartate 4-semialdehyde + H+ + NADH | cytosol | 1.1.1.3 | Schaalia_hyovaginalis_BSM_389_WT_23D.RAST.CDS.1233 | -
homoserine dehydrogenase (NADPH) | L-homoserine + NADP+ ⇌ L-Aspartate 4-semialdehyde + H+ + NADPH | cytosol | 1.1.1.3 | Schaalia_hyovaginalis_BSM_389_WT_23D.RAST.CDS.1233 | -
homoserine kinase | ATP + L-homoserine → ADP + H+ + O-phosphonato-L-homoserine(2-) | cytosol | 2.7.1.39 | Schaalia_hyovaginalis_BSM_389_WT_23D.RAST.CDS.1234 | -
Threonine Synthase | H2O + O-phosphonato-L-homoserine(2-) → phosphate + L-threonine | cytosol | 4.2.3.1 | Schaalia_hyovaginalis_BSM_389_WT_23D.RAST.CDS.207 | -
Threonine aldolase | L-threonine → Acetaldehyde + Glycine | cytosol | - | Schaalia_hyovaginalis_BSM_389_WT_23D.RAST.CDS.1364 | -
Glycine Hydroxymethyltransferase, Reversible | L-serine + 5,6,7,8-Tetrahydrofolate ⇌ Glycine + H2O + 5,10-Methylenetetrahydrofolate | cytosol | 2.1.2.1 | Schaalia_hyovaginalis_BSM_389_WT_23D.RAST.CDS.971 | -
L-Threonine Deaminase | L-threonine → 2-Oxobutanoate + Ammonium | cytosol | 4.3.1.19 | Schaalia_hyovaginalis_BSM_389_WT_23D.RAST.CDS.1292 | -
3-Phospho-D-glycerateNAD+ 2-oxidoreductase | 3-Phospho-D-glycerate + NAD+ ⇌ 3-phosphonatooxypyruvate(3-) + H+ + NADH | cytosol | 1.1.1.95 | Schaalia_hyovaginalis_BSM_389_WT_23D.RAST.CDS.2015 or Schaalia_hyovaginalis_BSM_389_WT_23D.RAST.CDS.1108 | -
Phosphoserine Transaminase | 3-phosphonatooxypyruvate(3-) + L-glutamate → 2-Oxoglutarate + O-Phospho-L-serine | cytosol | 2.6.1.52 | Schaalia_hyovaginalis_BSM_389_WT_23D.RAST.CDS.790 | -
Phosphoserine Phosphatase (L-Serine) | H2O + O-Phospho-L-serine → phosphate + L-serine | cytosol | 3.1.3.3 | Schaalia_hyovaginalis_BSM_389_WT_23D.RAST.CDS.1400 or Schaalia_hyovaginalis_BSM_389_WT_23D.RAST.CDS.553 | -
L-allo-Threonine Aldolase | L-Allo-threonine → Acetaldehyde + Glycine | cytosol | - | Schaalia_hyovaginalis_BSM_389_WT_23D.RAST.CDS.1364 | -

Genes: Schaalia_hyovaginalis_BSM_389_WT_23D.RAST.CDS.605, Schaalia_hyovaginalis_BSM_389_WT_23D.RAST.CDS.603, Schaalia_hyovaginalis_BSM_389_WT_23D.RAST.CDS.25, Schaalia_hyovaginalis_BSM_389_WT_23D.RAST.CDS.971, Schaalia_hyovaginalis_BSM_389_WT_23D.RAST.CDS.1233, Schaalia_hyovaginalis_BSM_389_WT_23D.RAST.CDS.1234, Schaalia_hyovaginalis_BSM_389_WT_23D.RAST.CDS.2015, Schaalia_hyovaginalis_BSM_389_WT_23D.RAST.CDS.1108, Schaalia_hyovaginalis_BSM_389_WT_23D.RAST.CDS.790, Schaalia_hyovaginalis_BSM_389_WT_23D.RAST.CDS.1400, Schaalia_hyovaginalis_BSM_389_WT_23D.RAST.CDS.553, Schaalia_hyovaginalis_BSM_389_WT_23D.RAST.CDS.1364, Schaalia_hyovaginalis_BSM_389_WT_23D.RAST.CDS.1292, Schaalia_hyovaginalis_BSM_389_WT_23D.RAST.CDS.207